Protein glycosylation in Phytoactinopolyspora halotolerans

Class: Protein modification. Proteins placed by automatic annotation (unreviewed entries).

Other members. Genes: G1H10_09305 (A0A6L9S4F5)
